A KEGG organism pathway
Organism: Lacrimispora sinapis (Prokaryotes > Bacteria > Clostridia > Lacrimispora)
Derived from the reference map by orthology, which does not show that the pathway is active here.
Only part of this genome's gene assignments is listed here.

Reaction sequence 1 (genes listed for only part of it)
(1) Pantothenate => D-4'-Phosphopantothenate. ATP + Pantothenate <=> ADP + D-4'-Phosphopantothenate (R03018, EC 2.7.1.33). Catalysed by type II pantothenate kinase: coaW (VIG27_17510).
(2) D-4'-Phosphopantothenate => (R)-4'-Phosphopantothenoyl-L-cysteine. Reaction R04230 or R04231.
(3) (R)-4'-Phosphopantothenoyl-L-cysteine => Pantetheine 4'-phosphate. Reaction R03269.
(4) Pantetheine 4'-phosphate <=> Dephospho-CoA. ATP + Pantetheine 4'-phosphate <=> Diphosphate + Dephospho-CoA (R03035, EC 2.7.7.3). Catalysed by pantetheine-phosphate adenylyltransferase: coaD (VIG27_08870).
(5) Dephospho-CoA => CoA. ATP + Dephospho-CoA <=> ADP + CoA (R00130, EC 2.7.1.24). Catalysed by dephospho-CoA kinase: coaE (VIG27_08155).

Further reactions
* 3-Aminopropanal => beta-Alanine. 3-Aminopropanal + NAD+ + H2O <=> beta-Alanine + NADH + H+ (R00904, EC 1.2.1.3). Catalysed by aldehyde dehydrogenase (NAD+): VIG27_16470.
* Pyruvate => (S)-2-Acetolactate. (S)-2-Acetolactate + CO2 <=> 2 Pyruvate (R00226, EC 2.2.1.6). Catalysed by acetolactate synthase I/II/III large subunit: ilvB (VIG27_02820); acetolactate synthase I/III small subunit: ilvN (VIG27_09520).
* (S)-2-Acetolactate => (R)-2,3-Dihydroxy-3-methylbutanoate. (R)-2,3-Dihydroxy-3-methylbutanoate + NADP+ <=> (S)-2-Acetolactate + NADPH + H+ (R04439, EC 1.1.1.86). Catalysed by ketol-acid reductoisomerase: ilvC (VIG27_09515).
* (R)-2,3-Dihydroxy-3-methylbutanoate => 3-Methyl-2-oxobutanoic acid. (R)-2,3-Dihydroxy-3-methylbutanoate <=> 3-Methyl-2-oxobutanoic acid + H2O (R04441, EC 4.2.1.9). Catalysed by dihydroxy-acid dehydratase: ilvD (VIG27_02815).
* 5,6-Dihydrouracil <=> Uracil. 5,6-Dihydrouracil + NAD+ <=> Uracil + NADH + H+ (R00977, EC 1.3.1.1). Catalysed by dihydropyrimidine dehydrogenase (NAD+) subunit PreA: preA (VIG27_09545).
* 5,6-Dihydrouracil => 3-Ureidopropionate. 5,6-Dihydrouracil + H2O <=> 3-Ureidopropionate (R02269, EC 3.5.2.2). Catalysed by dihydropyrimidinase: hydA (VIG27_09550).
* Pantetheine => Pantetheine 4'-phosphate. ATP + Pantetheine <=> ADP + Pantetheine 4'-phosphate (R02971, EC 2.7.1.33). Catalysed by type II pantothenate kinase: coaW.
* N-((R)-Pantothenoyl)-L-cysteine => (R)-4'-Phosphopantothenoyl-L-cysteine. ATP + N-((R)-Pantothenoyl)-L-cysteine <=> ADP + (R)-4'-Phosphopantothenoyl-L-cysteine (R04391, EC 2.7.1.33). Catalysed by type II pantothenate kinase: coaW.

Name of this pathway: Pantothenate and CoA biosynthesis - Lacrimispora sinapis
KEGG pathway lsia00770
Class: Metabolism > Metabolism of cofactors and vitamins

Modules complete in this genome
* Valine/isoleucine biosynthesis, pyruvate => valine / 2-oxobutanoate => isoleucine (M00019)
* Coenzyme A biosynthesis, pantothenate => CoA (M00120)
